A KEGG organism pathway
Organism: Helicobacter gastrocanis (Prokaryotes > Bacteria > Campylobacterota > Helicobacter)
The steps and any description are KEGG's general ones. This genome's genes are matched to them by orthology.
Only part of this genome's gene assignments is listed here.

[Reaction sequence 1]
Step 1: L-Glutamate => 4-Aminobutanoate. L-Glutamate <=> 4-Aminobutanoate + CO2 (R00261, EC 4.1.1.15). Catalysed by glutamate decarboxylase: gadB (NHP190003_04310).
Step 2: 4-Aminobutanoate <=> Succinate semialdehyde. 4-Aminobutanoate + 2-Oxoglutarate <=> Succinate semialdehyde + L-Glutamate (R01648, EC 2.6.1.19). Catalysed by 4-aminobutyrate aminotransferase: goaG (NHP190003_07210).
Step 3: Succinate semialdehyde => Succinate. Succinate semialdehyde + NAD+ + H2O <=> Succinate + NADH + H+ (R00713, EC 1.2.1.16). Catalysed by succinate-semialdehyde dehydrogenase / glutarate-semialdehyde dehydrogenase: gabD (NHP190003_07200). Alternatively: Succinate semialdehyde + NADP+ + H2O <=> Succinate + NADPH + H+ (R00714, EC 1.2.1.16, 1.2.1.79). Catalysed by succinate-semialdehyde dehydrogenase / glutarate-semialdehyde dehydrogenase: gabD.

[Further reactions]
  L-Glutamate <=> Ammonia + 2-Oxoglutarate. L-Glutamate + NADP+ + H2O <=> 2-Oxoglutarate + Ammonia + NADPH + H+ (R00248, EC 1.4.1.4). Catalysed by glutamate dehydrogenase (NADP+): gdhA (NHP190003_08110).
  L-Glutamate => L-Glutamine. ATP + L-Glutamate + Ammonia <=> ADP + Orthophosphate + L-Glutamine (R00253, EC 6.3.1.2). Catalysed by glutamine synthetase: glnA (NHP190003_05740).
  L-Glutamine => Ammonia + L-Glutamate. L-Glutamine + H2O <=> L-Glutamate + Ammonia (R00256, EC 6.3.5.5). Catalysed by carbamoyl-phosphate synthase large subunit: carB (NHP190003_04480); carbamoyl-phosphate synthase small subunit: pyrAa (NHP190003_04540).
  L-Glutamine => Carbamoyl phosphate. 2 ATP + L-Glutamine + HCO3- + H2O <=> 2 ADP + Orthophosphate + L-Glutamate + Carbamoyl phosphate (R00575, EC 6.3.5.5). Catalysed by carbamoyl-phosphate synthase large subunit: carB; carbamoyl-phosphate synthase small subunit: pyrAa.
  L-Glutamine => D-Glucosamine 6-phosphate. L-Glutamine + D-Fructose 6-phosphate <=> L-Glutamate + D-Glucosamine 6-phosphate (R00768, EC 2.6.1.16). Catalysed by glutamine---fructose-6-phosphate transaminase (isomerizing): glmS (NHP190003_11570).
  L-Glutamine => 5-Phosphoribosylamine. 5-Phosphoribosylamine + Diphosphate + L-Glutamate <=> L-Glutamine + 5-Phospho-alpha-D-ribose 1-diphosphate + H2O (R01072, EC 2.4.2.14). Catalysed by amidophosphoribosyltransferase: purF (NHP190003_06260).
  (S)-1-Pyrroline-5-carboxylate <=> L-Glutamate. (S)-1-Pyrroline-5-carboxylate + NAD+ + 2 H2O <=> L-Glutamate + NADH + H+ (R00707, EC 1.2.1.88). Catalysed by RHH-type transcriptional regulator, proline utilization regulon repressor / proline dehydrogenase / delta 1-pyrroline-5-carboxylate dehydrogenase: putA (NHP190003_09690).
  (S)-1-Pyrroline-5-carboxylate <=> L-Glutamate. (S)-1-Pyrroline-5-carboxylate + NADP+ + 2 H2O <=> L-Glutamate + NADPH + H+ (R00708, EC 1.2.1.88). Catalysed by RHH-type transcriptional regulator, proline utilization regulon repressor / proline dehydrogenase / delta 1-pyrroline-5-carboxylate dehydrogenase: putA.
  Pyruvate => L-Alanine. L-Alanine + NAD+ + H2O <=> Pyruvate + Ammonia + NADH + H+ (R00396, EC 1.4.1.1). Catalysed by alanine dehydrogenase: ald (NHP190003_04930).
  L-Aspartate <=> Oxaloacetate. L-Aspartate + 2-Oxoglutarate <=> Oxaloacetate + L-Glutamate (R00355, EC 2.6.1.1). Catalysed by aspartate aminotransferase: aspB (NHP190003_15140).
  L-Aspartate => Fumarate. L-Aspartate <=> Fumarate + Ammonia (R00490, EC 4.3.1.1). Catalysed by aspartate ammonia-lyase: aspA (NHP190003_15170).
  L-Aspartate => N6-(1,2-Dicarboxyethyl)-AMP. GTP + IMP + L-Aspartate <=> GDP + Orthophosphate + N6-(1,2-Dicarboxyethyl)-AMP (R01135, EC 6.3.4.4). Catalysed by adenylosuccinate synthase: purA (NHP190003_02460).
  N6-(1,2-Dicarboxyethyl)-AMP => Fumarate. N6-(1,2-Dicarboxyethyl)-AMP <=> Fumarate + AMP (R01083, EC 4.3.2.2). Catalysed by adenylosuccinate lyase: purB (NHP190003_03970).
  L-Aspartate => N-Carbamoyl-L-aspartate. Carbamoyl phosphate + L-Aspartate <=> Orthophosphate + N-Carbamoyl-L-aspartate (R01397, EC 2.1.3.2). Catalysed by aspartate carbamoyltransferase catalytic subunit: pyrB (NHP190003_05230).

Name of this pathway: Alanine, aspartate and glutamate metabolism - Helicobacter gastrocanis
KEGG pathway hgs00250
Class: Metabolism > Amino acid metabolism

[Modules complete in this genome]
  GABA (gamma-Aminobutyrate) shunt (M00027)
